# Cell cycle organisation > DNA replication > telomere replication > telomeric dsDNA-binding protein

Organism: Secale cereale
Source: MapMan bin assignment (PLAZA 5.0)

Genes assigned to this bin (18):
GWHGASIY002752, GWHGASIY003192, GWHGASIY005894, GWHGASIY005917, GWHGASIY006040, GWHGASIY016954, GWHGASIY017142, GWHGASIY021393, GWHGASIY034093, GWHGASIY034132, GWHGASIY035457, GWHGASIY036024, GWHGASIY038415, GWHGASIY038416, GWHGASIY038545, GWHGASIY038549, GWHGASIY040343, GWHGASIY043046

Identifier: 13.2.5.3
Parent bin: Cell cycle organisation > DNA replication > telomere replication
